Malonyl-CoA biosynthesis in Plasmodium fragile

Class: Lipid metabolism. Proteins placed by automatic annotation (unreviewed entries).

Sub-pathway: malonyl-CoA from acetyl-CoA
Step 1 of 1: biotin carboxylase (EC 6.3.4.14); acetyl-CoA carboxylase (EC 6.4.1.2). Genes: AK88_00453 (A0A0D9QT15)
  N(6)-biotinyl-L-lysyl-[protein] + hydrogencarbonate + ATP = N(6)-carboxybiotinyl-L-lysyl-[protein] + ADP + phosphate + H(+) [RHEA:13501]
  hydrogencarbonate + acetyl-CoA + ATP = malonyl-CoA + ADP + phosphate + H(+) [RHEA:11308]
